Pathway: Biosynthesis of various plant secondary metabolites - Zymoseptoria tritici
KEGG pathway ztr00999
Organism: Zymoseptoria tritici (Eukaryotes > Fungi > Ascomycetes > Dothideomycetes)
Derived from the reference map by orthology, which does not show that the pathway is active here.
Class: Metabolism > Biosynthesis of other secondary metabolites

[Reactions]
L-Methionine => S-Adenosyl-L-methionine. Orthophosphate + Diphosphate + S-Adenosyl-L-methionine <=> ATP + L-Methionine + H2O (R00177, EC 2.5.1.6). Catalysed by S-adenosylmethionine synthetase: MYCGRDRAFT_59773.
cis-beta-D-Glucosyl-2-hydroxycinnamate => cis-2-Hydroxycinnamate. cis-beta-D-Glucosyl-2-hydroxycinnamate + H2O <=> cis-2-Hydroxycinnamate + D-Glucose (R04998, EC 3.2.1.21). Catalysed by beta-glucosidase: MgBGL3 (MYCGRDRAFT_70973); beta-glucosidase: MgBGL6 (MYCGRDRAFT_45540), MgBGL9 (MYCGRDRAFT_41307), MgBgl8 (MYCGRDRAFT_99970), MgBGL10 (MYCGRDRAFT_38222), MgBLGl7 (MYCGRDRAFT_20995), MgBGL1 (MYCGRDRAFT_85505), MgBGL13 (MYCGRDRAFT_77647), MgBGL4 (MYCGRDRAFT_44498), MgBGL2 (MYCGRDRAFT_64142), MgBGL11 (MYCGRDRAFT_42323), BTG (MYCGRDRAFT_54587), MgBGL12 (MYCGRDRAFT_42620).
3-Dehydroshikimate => 3,5-Dehydroshikimate. 3-Dehydroshikimate + NADP+ <=> 3,5-Dehydroshikimate + NADPH + H+ (R12885, EC 1.1.1.25). Catalysed by pentafunctional AROM polypeptide: ARO1 (MYCGRDRAFT_65516).
